Oxidative phosphorylation in Halopelagius longus

Class: Energy metabolism. Proteins placed by automatic annotation (unreviewed entries).

Other members. Genes: ctaD (DWB78_04605, A0A1H1C545)
